tRNA modification in archaeon bin779

Genome GCA_020355185.1 (Other_Archaea); 16 of 67 orthologous groups present.

- MiaB, tRNA A37 methylthiotransferase MiaB (COG0621; EC 2.8.4.3): JSV92_04610 (UCG95294.1, 437 aa)
  N(6)-dimethylallyladenosine(37) in tRNA + (sulfur carrier)-SH + AH2 + 2 S-adenosyl-L-methionine = 2-methylsulfanyl-N(6)-dimethylallyladenosine(37) in tRNA + (sulfur carrier)-H + 5'-deoxyadenosine + L-methionine + A + S-adenosyl-L-homocysteine + 2 H(+)
- TsaC, tRNA A37 threonylcarbamoyladenosine synthetase subunit TsaC/SUA5/YrdC (COG0009; EC 2.7.7.87): JSV92_00085 (UCG95440.1, 127 aa), JSV92_02985 (UCG94990.1, 95 aa)
  L-threonine + hydrogencarbonate + ATP = L-threonylcarbamoyladenylate + diphosphate + H2O
- TsaD, tRNA A37 threonylcarbamoyltransferase TsaD (COG0533; EC 2.3.1.234): JSV92_02050 (UCG95813.1, 331 aa)
  L-threonylcarbamoyladenylate + adenosine(37) in tRNA = N(6)-L-threonylcarbamoyladenosine(37) in tRNA + AMP + H(+)
- Bud32, tRNA A37 threonylcarbamoyltransferase component Bud32 (COG3642): JSV92_02060 (UCG95815.1, 200 aa)
- CCA1, tRNA nucleotidyltransferase (CCA-adding enzyme) (COG1746; EC 2.7.7.72): JSV92_02335 (UCG95862.1, 465 aa)
  a tRNA precursor + 2 CTP + ATP = a tRNA with a 3' CCA end + 3 diphosphate
- Pus10, tRNA U54 and U55 pseudouridine synthase Pus10 (COG1258; EC 5.4.99.25): JSV92_03425 (UCG95069.1, 414 aa)
  uridine(55) in tRNA = pseudouridine(55) in tRNA
- SEN2, tRNA splicing endonuclease subunit SEN34 (COG1676; EC 4.6.1.16): JSV92_04800 (UCG95330.1, 187 aa)
  pretRNA = a 3'-half-tRNA molecule with a 5'-OH end + a 5'-half-tRNA molecule with a 2',3'-cyclic phosphate end + an intron with a 2',3'-cyclic phosphate and a 5'-hydroxyl terminus
- TilS, tRNA(Ile)-lysidine synthase TilS/MesJ or tRNA-C32 2-thiocytidine synthase TtcA (COG0037; EC 6.3.4.19;EC 2.8.1.-): JSV92_01545 (UCG95714.1, 312 aa), JSV92_03165 (UCG95022.1, 303 aa)
  cytidine(34) in tRNA(Ile2) + L-lysine + ATP = lysidine(34) in tRNA(Ile2) + AMP + diphosphate + H(+)
- Trm5, tRNA-G37 N-methylase Trm5 (COG2520; EC 2.1.1.228): JSV92_04845 (UCG95338.1, 244 aa), JSV92_04850 (UCG95339.1, 276 aa)
  guanosine(37) in tRNA + S-adenosyl-L-methionine = N(1)-methylguanosine(37) in tRNA + S-adenosyl-L-homocysteine + H(+)
- TrmA, tRNA/tmRNA/rRNA uracil-C5-methylase, TrmA/RlmC/RlmD family (COG2265; EC 2.1.1.35;EC 2.1.1.189;EC 2.1.1.190): JSV92_04280 (UCG95232.1, 201 aa)
  uridine(54) in tRNA + S-adenosyl-L-methionine = 5-methyluridine(54) in tRNA + S-adenosyl-L-homocysteine + H(+); uridine(747) in 23S rRNA + S-adenosyl-L-methionine = 5-methyluridine(747) in 23S rRNA + S-adenosyl-L-homocysteine + H(+); uridine(1939) in 23S rRNA + S-adenosyl-L-methionine = 5-methyluridine(1939) in 23S rRNA + S-adenosyl-L-homocysteine + H(+)
- TrmJ, tRNA-C32,U32 (ribose-2'-O)-methylase TrmJ or a related methyltransferase (COG0565; EC 2.1.1.200): JSV92_00945 (UCG95599.1, 220 aa)
  (1) cytidine(32) in tRNA + S-adenosyl-L-methionine = 2'-O-methylcytidine(32) in tRNA + S-adenosyl-L-homocysteine + H(+). (2) uridine(32) in tRNA + S-adenosyl-L-methionine = 2'-O-methyluridine(32) in tRNA + S-adenosyl-L-homocysteine + H(+)
- CmoM, tRNA-U34 5-carboxymethoxyuridine methylase CmoM (COG2227; EC:2.1.1.-): JSV92_01310 (UCG95670.1, 213 aa), JSV92_03905 (UCG95160.1, 258 aa)
- TrmN6, tRNA1(Val) A37 N6-methylase TrmN6 (COG4123; EC 2.1.1.223): JSV92_00840 (UCG95579.1, 237 aa)
  adenosine(37) in tRNA1(Val) + S-adenosyl-L-methionine = N(6)-methyladenosine(37) in tRNA1(Val) + S-adenosyl-L-homocysteine + H(+)
- Trm1, tRNA-G26 N,N-dimethylase Trm1 (COG1867; EC 2.1.1.216): JSV92_02265 (UCG95848.1, 356 aa)
  guanosine(26) in tRNA + 2 S-adenosyl-L-methionine = N(2)-dimethylguanosine(26) in tRNA + 2 S-adenosyl-L-homocysteine + 2 H(+)
- TruB, tRNA-U55 pseudouridine synthase TruB (COG0130; EC 5.4.99.25): JSV92_00655 (UCG95545.1, 316 aa)
  uridine(55) in tRNA = pseudouridine(55) in tRNA
- Tyw1, Wyosine [tRNA(Phe)-imidazoG37] synthetase (COG0731; EC 4.1.3.44): JSV92_03005 (UCG94994.1, 303 aa)
  N(1)-methylguanosine(37) in tRNA(Phe) + pyruvate + S-adenosyl-L-methionine = 4-demethylwyosine(37) in tRNA(Phe) + 5'-deoxyadenosine + L-methionine + CO2 + H2O
Not found in this genome: DusA (COG0042), MiaA (COG0324), MiaE (COG4445), TsaB (COG1214), TsaE (COG0802), TcdA (COG1179), Pcc1 (COG2892), Trm11 (COG1041), TrmB (COG0220), TrmD (COG0336), MnmA (COG0482), MnmC (COG4121), MnmE (COG0486), MnmG (COG0445), PcnB (COG0617), QueA (COG0809), QueC (COG0603), QueD (COG0720), QueE (COG0602), QueFC (COG0780), QueG (COG1600), Cgi121 (COG1617), Gcd14 (COG2519), SelU (COG2603), SpoU (COG0566), TadA (COG0590), Tan1 (COG1818), RluF (COG1187), Tgt (COG0343), Thg1 (COG4021), TiaS (COG1571), TmcA (COG1444), TmcAL (COG1323), Trl1 (COG5324), Trm4 (COG0144), Trm7 (COG0293), TrmFO (COG1206), Dcm (COG0270), CmoB (COG0500), TapT (COG1187), TrmK (COG2384), TrmL (COG0219), TrmO (COG1720), TrmR (COG4122), TrmY (COG1901), Trm10 (COG2419), Trm14 (COG0116), TruA (COG0101), TruD (COG0585), Tyw3 (COG1590),  (COG2117)
